Organism: Planococcus rifietoensis. Proteins placed by automatic annotation (unreviewed entries).

Member: UDP-N-acetylglucosamine diphosphorylase (EC 2.7.7.23); glucosamine-1-phosphate N-acetyltransferase (EC 2.3.1.157). Genes: glmU (AUC31_10055, A0A0U2XQX5)
  N-acetyl-alpha-D-glucosamine 1-phosphate + UTP + H(+) = UDP-N-acetyl-alpha-D-glucosamine + diphosphate [RHEA:13509]
  alpha-D-glucosamine 1-phosphate + acetyl-CoA = N-acetyl-alpha-D-glucosamine 1-phosphate + CoA + H(+) [RHEA:13725]

Pathway: LPS lipid A biosynthesis (bacterial outer membrane biogenesis) in Planococcus rifietoensis.
